MapMan bin: Phytohormone action > jasmonic acid > biosynthesis > phospholipase A (DAD1)
Species: Phyllostachys edulis
Database: MapMan bin assignment (PLAZA 5.0)
Identifier: 11.7.1.1
Parent bin: Phytohormone action > jasmonic acid > biosynthesis

Genes assigned to this bin (1):
- PH02Gene44894
